Path2Models BMID000000141357: Benzoxazinoid biosynthesis
Organism: Methylovorus sp. (strain MP688)
1 reaction and 3 genes.
The model assigns no subsystems; reactions are grouped by the KEGG pathway of their KEGG reaction, so a group may be only a fragment of its pathway. Arrows are two-way because the pipeline did not curate directions.

1. (1S,2R)-1-C-(indol-3-yl)glycerol 3-phosphate D-glyceraldehyde-3-phosphate-lyase (MNXR5141_i), EC 4.1.2.8, 4.2.1.20
   indole + D-glyceraldehyde 3-phosphate ⇌ (1S,2R)-1-C-(indol-3-yl)glycerol 3-phosphate(2-)  (intracellular)
   Genes: MPQ_1610 or MetaCyc_GHJT_1610_MONOMER or MetaCyc_GHJT_1611_MONOMER

Genes: MPQ_1610, MetaCyc_GHJT_1610_MONOMER, MetaCyc_GHJT_1611_MONOMER